Fatty acid biosynthesis - Macaca nemestrina (pig-tailed macaque)
KEGG pathway mni00061
Organism: Macaca nemestrina (pig-tailed macaque) (Eukaryotes > Animals > Mammals > Primates)
Derived from the reference map by orthology, which does not show that the pathway is active here.
Class: Metabolism > Lipid metabolism

Fatty acid biosynthesis, elongation (module M00083, complete in this genome):
1) Acetyl-[acyl-carrier protein] + Malonyl-[acyl-carrier protein] => Acetoacetyl-[acp]. Acetyl-[acyl-carrier protein] + Malonyl-[acyl-carrier protein] <=> Acetoacetyl-[acp] + CO2 + Acyl-carrier protein (R04355, EC 2.3.1.179, 2.3.1.85). Catalysed by fatty acid synthase, animal type: FASN (105469332); 3-oxoacyl-[acyl-carrier-protein] synthase II: OXSM (105488938).
2) Acetoacetyl-[acp] <=> (3R)-3-Hydroxybutanoyl-[acyl-carrier protein]. (3R)-3-Hydroxybutanoyl-[acyl-carrier protein] + NADP+ <=> Acetoacetyl-[acp] + NADPH + H+ (R04533, EC 2.3.1.85, 1.1.1.-). Catalysed by fatty acid synthase, animal type: FASN; carbonyl reductase 4 / 3-oxoacyl-[acyl-carrier protein] reductase beta subunit: CBR4 (105466708).
3) (3R)-3-Hydroxybutanoyl-[acyl-carrier protein] <=> But-2-enoyl-[acyl-carrier protein]. (3R)-3-Hydroxybutanoyl-[acyl-carrier protein] <=> But-2-enoyl-[acyl-carrier protein] + H2O (R04428, EC 2.3.1.85, 4.2.1.-). Catalysed by fatty acid synthase, animal type: FASN; 3-hydroxyacyl-thioester dehydratase, animal type: RPP14 (105482860).
4) But-2-enoyl-[acyl-carrier protein] <=> Butyryl-[acp]. Butyryl-[acp] + NADP+ <=> But-2-enoyl-[acyl-carrier protein] + NADPH + H+ (R04430, EC 2.3.1.85, 1.3.1.-). Catalysed by fatty acid synthase, animal type: FASN; mitochondrial enoyl-[acyl-carrier protein] reductase / trans-2-enoyl-CoA reductase: MECR (105494580).
5) Butyryl-[acp] + Malonyl-[acyl-carrier protein] => 3-Oxohexanoyl-[acp]. Butyryl-[acp] + Malonyl-[acyl-carrier protein] <=> 3-Oxohexanoyl-[acp] + CO2 + Acyl-carrier protein (R04952, EC 2.3.1.179, 2.3.1.85). Catalysed by fatty acid synthase, animal type: FASN; 3-oxoacyl-[acyl-carrier-protein] synthase II: OXSM.
6) 3-Oxohexanoyl-[acp] <=> (3R)-3-Hydroxyhexanoyl-[acyl-carrier protein]. (3R)-3-Hydroxyhexanoyl-[acyl-carrier protein] + NADP+ <=> 3-Oxohexanoyl-[acp] + NADPH + H+ (R04953, EC 2.3.1.85, 1.1.1.-). Catalysed by fatty acid synthase, animal type: FASN; carbonyl reductase 4 / 3-oxoacyl-[acyl-carrier protein] reductase beta subunit: CBR4.
7) (3R)-3-Hydroxyhexanoyl-[acyl-carrier protein] <=> trans-Hex-2-enoyl-[acp]. (3R)-3-Hydroxyhexanoyl-[acyl-carrier protein] <=> trans-Hex-2-enoyl-[acp] + H2O (R04954, EC 2.3.1.85, 4.2.1.-). Catalysed by fatty acid synthase, animal type: FASN; 3-hydroxyacyl-thioester dehydratase, animal type: RPP14.
8) trans-Hex-2-enoyl-[acp] <=> Hexanoyl-[acp]. Hexanoyl-[acp] + NADP+ <=> trans-Hex-2-enoyl-[acp] + NADPH + H+ (R04956, EC 2.3.1.85, 1.3.1.-). Catalysed by fatty acid synthase, animal type: FASN; mitochondrial enoyl-[acyl-carrier protein] reductase / trans-2-enoyl-CoA reductase: MECR.
9) Hexanoyl-[acp] + Malonyl-[acyl-carrier protein] => 3-Oxooctanoyl-[acp]. Hexanoyl-[acp] + Malonyl-[acyl-carrier protein] <=> 3-Oxooctanoyl-[acp] + CO2 + Acyl-carrier protein (R04957, EC 2.3.1.179, 2.3.1.85). Catalysed by fatty acid synthase, animal type: FASN; 3-oxoacyl-[acyl-carrier-protein] synthase II: OXSM.
10) 3-Oxooctanoyl-[acp] <=> (3R)-3-Hydroxyoctanoyl-[acyl-carrier protein]. (3R)-3-Hydroxyoctanoyl-[acyl-carrier protein] + NADP+ <=> 3-Oxooctanoyl-[acp] + NADPH + H+ (R04536, EC 2.3.1.85, 1.1.1.-). Catalysed by fatty acid synthase, animal type: FASN; carbonyl reductase 4 / 3-oxoacyl-[acyl-carrier protein] reductase beta subunit: CBR4.
11) (3R)-3-Hydroxyoctanoyl-[acyl-carrier protein] <=> trans-Oct-2-enoyl-[acp]. (3R)-3-Hydroxyoctanoyl-[acyl-carrier protein] <=> trans-Oct-2-enoyl-[acp] + H2O (R04537, EC 2.3.1.85, 4.2.1.-). Catalysed by fatty acid synthase, animal type: FASN; 3-hydroxyacyl-thioester dehydratase, animal type: RPP14.
12) trans-Oct-2-enoyl-[acp] <=> Octanoyl-[acp]. Octanoyl-[acp] + NADP+ <=> trans-Oct-2-enoyl-[acp] + NADPH + H+ (R04959, EC 2.3.1.85, 1.3.1.-). Catalysed by fatty acid synthase, animal type: FASN; mitochondrial enoyl-[acyl-carrier protein] reductase / trans-2-enoyl-CoA reductase: MECR.
13) Octanoyl-[acp] + Malonyl-[acyl-carrier protein] => 3-Oxodecanoyl-[acp]. Octanoyl-[acp] + Malonyl-[acyl-carrier protein] <=> 3-Oxodecanoyl-[acp] + CO2 + Acyl-carrier protein (R04960, EC 2.3.1.179, 2.3.1.85). Catalysed by fatty acid synthase, animal type: FASN; 3-oxoacyl-[acyl-carrier-protein] synthase II: OXSM.
14) 3-Oxodecanoyl-[acp] <=> (3R)-3-Hydroxydecanoyl-[acyl-carrier protein]. (3R)-3-Hydroxydecanoyl-[acyl-carrier protein] + NADP+ <=> 3-Oxodecanoyl-[acp] + NADPH (R04534, EC 2.3.1.85, 1.1.1.-). Catalysed by fatty acid synthase, animal type: FASN; carbonyl reductase 4 / 3-oxoacyl-[acyl-carrier protein] reductase beta subunit: CBR4.
15) (3R)-3-Hydroxydecanoyl-[acyl-carrier protein] <=> trans-Dec-2-enoyl-[acp]. (3R)-3-Hydroxydecanoyl-[acyl-carrier protein] <=> trans-Dec-2-enoyl-[acp] + H2O (R04535, EC 2.3.1.85, 4.2.1.-). Catalysed by fatty acid synthase, animal type: FASN; 3-hydroxyacyl-thioester dehydratase, animal type: RPP14.
16) trans-Dec-2-enoyl-[acp] <=> Decanoyl-[acp]. Decanoyl-[acp] + NADP+ <=> trans-Dec-2-enoyl-[acp] + NADPH + H+ (R04962, EC 2.3.1.85, 1.3.1.-). Catalysed by fatty acid synthase, animal type: FASN; mitochondrial enoyl-[acyl-carrier protein] reductase / trans-2-enoyl-CoA reductase: MECR.
17) Decanoyl-[acp] + Malonyl-[acyl-carrier protein] => 3-Oxododecanoyl-[acp]. Decanoyl-[acp] + Malonyl-[acyl-carrier protein] <=> 3-Oxododecanoyl-[acp] + CO2 + Acyl-carrier protein (R04963, EC 2.3.1.179, 2.3.1.85). Catalysed by fatty acid synthase, animal type: FASN; 3-oxoacyl-[acyl-carrier-protein] synthase II: OXSM.
18) 3-Oxododecanoyl-[acp] <=> (3R)-3-Hydroxydodecanoyl-[acyl-carrier protein]. (3R)-3-Hydroxydodecanoyl-[acyl-carrier protein] + NADP+ <=> 3-Oxododecanoyl-[acp] + NADPH + H+ (R04964, EC 2.3.1.85, 1.1.1.-). Catalysed by fatty acid synthase, animal type: FASN; carbonyl reductase 4 / 3-oxoacyl-[acyl-carrier protein] reductase beta subunit: CBR4.
19) (3R)-3-Hydroxydodecanoyl-[acyl-carrier protein] <=> trans-Dodec-2-enoyl-[acp]. (3R)-3-Hydroxydodecanoyl-[acyl-carrier protein] <=> trans-Dodec-2-enoyl-[acp] + H2O (R04965, EC 2.3.1.85, 4.2.1.-). Catalysed by fatty acid synthase, animal type: FASN; 3-hydroxyacyl-thioester dehydratase, animal type: RPP14.
20) trans-Dodec-2-enoyl-[acp] <=> Dodecanoyl-[acyl-carrier protein]. Dodecanoyl-[acyl-carrier protein] + NADP+ <=> trans-Dodec-2-enoyl-[acp] + NADPH + H+ (R04725, EC 2.3.1.85, 1.3.1.-). Catalysed by fatty acid synthase, animal type: FASN; mitochondrial enoyl-[acyl-carrier protein] reductase / trans-2-enoyl-CoA reductase: MECR.
21) Dodecanoyl-[acyl-carrier protein] + Malonyl-[acyl-carrier protein] => 3-Oxotetradecanoyl-[acp]. Dodecanoyl-[acyl-carrier protein] + Malonyl-[acyl-carrier protein] <=> 3-Oxotetradecanoyl-[acp] + CO2 + Acyl-carrier protein (R04726, EC 2.3.1.179, 2.3.1.85). Catalysed by fatty acid synthase, animal type: FASN; 3-oxoacyl-[acyl-carrier-protein] synthase II: OXSM.
22) 3-Oxotetradecanoyl-[acp] <=> (3R)-3-Hydroxytetradecanoyl-[acyl-carrier protein]. (3R)-3-Hydroxytetradecanoyl-[acyl-carrier protein] + NADP+ <=> 3-Oxotetradecanoyl-[acp] + NADPH + H+ (R04566, EC 2.3.1.85, 1.1.1.-). Catalysed by fatty acid synthase, animal type: FASN; carbonyl reductase 4 / 3-oxoacyl-[acyl-carrier protein] reductase beta subunit: CBR4.
23) (3R)-3-Hydroxytetradecanoyl-[acyl-carrier protein] <=> trans-Tetradec-2-enoyl-[acp]. (3R)-3-Hydroxytetradecanoyl-[acyl-carrier protein] <=> trans-Tetradec-2-enoyl-[acp] + H2O (R04568, EC 2.3.1.85, 4.2.1.-). Catalysed by fatty acid synthase, animal type: FASN; 3-hydroxyacyl-thioester dehydratase, animal type: RPP14.
24) trans-Tetradec-2-enoyl-[acp] <=> Tetradecanoyl-[acp]. Tetradecanoyl-[acp] + NADP+ <=> trans-Tetradec-2-enoyl-[acp] + NADPH + H+ (R04967, EC 2.3.1.85, 1.3.1.-). Catalysed by fatty acid synthase, animal type: FASN; mitochondrial enoyl-[acyl-carrier protein] reductase / trans-2-enoyl-CoA reductase: MECR.
25) Tetradecanoyl-[acp] + Malonyl-[acyl-carrier protein] => 3-Oxohexadecanoyl-[acp]. Tetradecanoyl-[acp] + Malonyl-[acyl-carrier protein] <=> 3-Oxohexadecanoyl-[acp] + CO2 + Acyl-carrier protein (R04968, EC 2.3.1.179, 2.3.1.85). Catalysed by fatty acid synthase, animal type: FASN; 3-oxoacyl-[acyl-carrier-protein] synthase II: OXSM.
26) 3-Oxohexadecanoyl-[acp] <=> (3R)-3-Hydroxypalmitoyl-[acyl-carrier protein]. (3R)-3-Hydroxypalmitoyl-[acyl-carrier protein] + NADP+ <=> 3-Oxohexadecanoyl-[acp] + NADPH + H+ (R04543, EC 2.3.1.85, 1.1.1.-). Catalysed by fatty acid synthase, animal type: FASN; carbonyl reductase 4 / 3-oxoacyl-[acyl-carrier protein] reductase beta subunit: CBR4.
27) (3R)-3-Hydroxypalmitoyl-[acyl-carrier protein] <=> trans-Hexadec-2-enoyl-[acp]. (3R)-3-Hydroxypalmitoyl-[acyl-carrier protein] <=> trans-Hexadec-2-enoyl-[acp] + H2O (R04544, EC 2.3.1.85, 4.2.1.-). Catalysed by fatty acid synthase, animal type: FASN; 3-hydroxyacyl-thioester dehydratase, animal type: RPP14.
28) trans-Hexadec-2-enoyl-[acp] <=> Hexadecanoyl-[acp]. Hexadecanoyl-[acp] + NADP+ <=> trans-Hexadec-2-enoyl-[acp] + NADPH + H+ (R04970, EC 2.3.1.85, 1.3.1.-). Catalysed by fatty acid synthase, animal type: FASN; mitochondrial enoyl-[acyl-carrier protein] reductase / trans-2-enoyl-CoA reductase: MECR.

Fatty acid biosynthesis, initiation (module M00082, complete in this genome):
1) Acetyl-CoA <=> Malonyl-CoA. ATP + Acetyl-CoA + HCO3- <=> ADP + Orthophosphate + Malonyl-CoA (R00742, EC 6.4.1.2). Catalysed by acetyl-CoA carboxylase / biotin carboxylase 2: ACACB (105493456); acetyl-CoA carboxylase / biotin carboxylase 1: ACACA (105476887).
2) Malonyl-CoA => Malonyl-[acyl-carrier protein]. Malonyl-CoA + Acyl-carrier protein <=> CoA + Malonyl-[acyl-carrier protein] (R01626, EC 2.3.1.39, 2.3.1.85). Catalysed by [acyl-carrier-protein] S-malonyltransferase: MCAT (105464325); fatty acid synthase, animal type: FASN.
3) From the substrate of step 1: Acetyl-CoA => Acetyl-[acyl-carrier protein]. Acetyl-CoA + Acyl-carrier protein <=> CoA + Acetyl-[acyl-carrier protein] (R01624, EC 2.3.1.85). Catalysed by fatty acid synthase, animal type: FASN.
4) Acetyl-[acyl-carrier protein] + Malonyl-[acyl-carrier protein] => Acetoacetyl-[acp]. Reaction R04355 (FASN, OXSM), as in step 1 of module M00083.

Further reactions:
* Hexadecanoic acid => Palmitoyl-CoA. ATP + Hexadecanoic acid + CoA <=> AMP + Palmitoyl-CoA + Diphosphate (R01280, EC 6.2.1.3). Catalysed by long-chain-fatty-acid---CoA ligase: ACSL1 (105466575), ACSL5 (105466832), ACSL6 (105467194), ACSL3 (105481309), ACSL4 (105490468); long-chain-fatty-acid---CoA ligase: ACSBG2 (105487087), ACSBG1 (105493145).
* Acyl-[acyl-carrier protein] + Malonyl-[acyl-carrier protein] => 3-Oxoacyl-[acyl-carrier protein]. Acyl-[acyl-carrier protein] + Malonyl-[acyl-carrier protein] <=> 3-Oxoacyl-[acyl-carrier protein] + CO2 + Acyl-carrier protein (R02768, EC 2.3.1.179). Catalysed by 3-oxoacyl-[acyl-carrier-protein] synthase II: OXSM.
* 3-Oxoacyl-[acyl-carrier protein] <=> (3R)-3-Hydroxyacyl-[acyl-carrier protein]. (3R)-3-Hydroxyacyl-[acyl-carrier protein] + NADP+ <=> 3-Oxoacyl-[acyl-carrier protein] + NADPH + H+ (R02767, EC 1.1.1.-). Catalysed by carbonyl reductase 4 / 3-oxoacyl-[acyl-carrier protein] reductase beta subunit: CBR4.
* (3R)-3-Hydroxyacyl-[acyl-carrier protein] <=> trans-2,3-Dehydroacyl-[acyl-carrier protein]. (3R)-3-Hydroxyacyl-[acyl-carrier protein] <=> trans-2,3-Dehydroacyl-[acyl-carrier protein] + H2O (R10208, EC 4.2.1.-). Catalysed by 3-hydroxyacyl-thioester dehydratase, animal type: RPP14.
* trans-2,3-Dehydroacyl-[acyl-carrier protein] <=> Acyl-[acyl-carrier protein]. Acyl-[acyl-carrier protein] + NADP+ <=> trans-2,3-Dehydroacyl-[acyl-carrier protein] + NADPH + H+ (R01404, EC 1.3.1.-). Catalysed by fatty acid synthase, animal type: FASN; mitochondrial enoyl-[acyl-carrier protein] reductase / trans-2-enoyl-CoA reductase: MECR.
* Hexadecanoyl-[acp] + Malonyl-[acyl-carrier protein] => 3-Oxostearoyl-[acp]. Hexadecanoyl-[acp] + Malonyl-[acyl-carrier protein] <=> 3-Oxostearoyl-[acp] + Acyl-carrier protein + CO2 (R07762, EC 2.3.1.179). Catalysed by 3-oxoacyl-[acyl-carrier-protein] synthase II: OXSM.
* Octanoyl-[acp] => Octanoic acid. Octanoyl-[acp] + H2O <=> Acyl-carrier protein + Octanoic acid (R08157, EC 3.1.2.21). Catalysed by medium-chain acyl-[acyl-carrier-protein] hydrolase: 105468343, OLAH (105490647).
* Decanoyl-[acp] => Decanoic acid. Decanoyl-[acp] + H2O <=> Acyl-carrier protein + Decanoic acid (R08158, EC 3.1.2.21). Catalysed by medium-chain acyl-[acyl-carrier-protein] hydrolase: 105468343, OLAH.
* Dodecanoyl-[acyl-carrier protein] => Dodecanoic acid. Dodecanoyl-[acyl-carrier protein] + H2O <=> Acyl-carrier protein + Dodecanoic acid (R04014, EC 3.1.2.21). Catalysed by medium-chain acyl-[acyl-carrier-protein] hydrolase: 105468343, OLAH.
* Tetradecanoyl-[acp] => Tetradecanoic acid. Tetradecanoyl-[acp] + H2O <=> Acyl-carrier protein + Tetradecanoic acid (R08159, EC 3.1.2.14). Catalysed by fatty acid synthase, animal type: FASN.
* Hexadecanoyl-[acp] => Hexadecanoic acid. Hexadecanoyl-[acp] + H2O <=> Acyl-carrier protein + Hexadecanoic acid (R01706, EC 2.3.1.85). Catalysed by fatty acid synthase, animal type: FASN.
* Malonyl-CoA + Acetyl-CoA => Long-chain fatty acid. Acetyl-CoA + n Malonyl-CoA + 2n NADPH + 2n H+ <=> Long-chain fatty acid + n CO2 + 2n NADP+ + (n+1) CoA + n H2O (R05188, EC 2.3.1.85). Catalysed by fatty acid synthase, animal type: FASN.
* Long-chain fatty acid => Long-chain acyl-CoA. ATP + Long-chain fatty acid + CoA <=> AMP + Diphosphate + Long-chain acyl-CoA (R00390, EC 6.2.1.3). Catalysed by long-chain-fatty-acid---CoA ligase: ACSL1, ACSL5, ACSL6, ACSL3, ACSL4; long-chain-fatty-acid---CoA ligase: ACSBG2, ACSBG1.
* Malonate => Malonyl-CoA. ATP + Malonate + CoA <=> AMP + Diphosphate + Malonyl-CoA (R12300, EC 6.2.1.76, 6.2.1.-). Catalysed by malonyl-CoA/methylmalonyl-CoA synthetase: ACSF3 (105488855).
* Long-chain acyl-[acyl-carrier protein] => Long-chain fatty acid. Long-chain acyl-[acyl-carrier protein] + H2O <=> Acyl-carrier protein + Long-chain fatty acid (R12329, EC 3.1.2.21). Catalysed by medium-chain acyl-[acyl-carrier-protein] hydrolase: 105468343, OLAH.

Other genes on the map:
* HSD17B8 (105474440): estradiol 17-beta-dehydrogenase 8 isoform X1 [K13370; EC 1.1.1.62, 1.1.1.239]

Modules complete in this genome:
* beta-Oxidation, acyl-CoA synthesis (M00086)
* Fatty acid biosynthesis, initiation (M00082)
* Fatty acid biosynthesis, elongation (M00083)
* Fatty acid biosynthesis in mitochondria, animals (M00873)
